Lipids in Actinoplanes philippinensis DSM 43019
Subsystem of EMBL GEMs Actinoplanes philippinensis DSM 43019, a genome-scale metabolic model of Actinoplanes philippinensis DSM 43019. It holds 5 reactions and 5 genes.
The model file names no subsystems; reactions are grouped by the subsystem or pathway that their identifiers have in BiGG, VMH, KEGG or MetaCyc, so a group may be only a fragment of its pathway.

1. Acetyl CoA C acyltransferase  decanoyl CoA (ACACT5r_1), EC 2.3.1.16
   Acetyl-CoA + Decanoyl CoA ⇌ 3-Oxododecanoyl-CoA + CoA  (cytosol)
   Genes: WP_093609896.1

2. Acetyl CoA C acyltransferase  dodecanoyl CoA (ACACT6r_1)
   Acetyl-CoA + Dodecanoyl CoA n C120CoA ⇌ 3-Oxotetradecanoyl-CoA + CoA  (cytosol)
   Genes: WP_093609896.1

3. Acyl CoA dehydrogenase  2 methylbutnoyl CoA (ACOAD20), EC 1.3.99.2
   O2 + 2 2-Methylbutanoyl-CoA → 2 H2O + 2 Trans-2-Methylbut-2-enoyl-CoA  (cytosol)
   Genes: WP_093620565.1 or WP_093620766.1

4. Acyl CoA dehydrogenase  decanoyl CoA (ACOAD4_1), EC 1.1.1, 1.3.99.3
   NAD+ + Decanoyl CoA ⇌ Trans-Dec-2-enoyl-CoA + H+ + NADH  (cytosol)
   Genes: WP_093616571.1 or WP_093618587.1

5. Acyl CoA dehydrogenase  dodecanoyl CoA (ACOAD5_1)
   NAD+ + Dodecanoyl CoA n C120CoA ⇌ H+ + NADH + Trans Dodec 2 enoyl CoA  (cytosol)
   Genes: WP_093616571.1 or WP_093618587.1

Genes: WP_093609896.1, WP_093620565.1, WP_093620766.1, WP_093616571.1, WP_093618587.1